# beta-Alanine metabolism - Herminiimonas arsenicoxydans
KEGG pathway har00410
Organism: Herminiimonas arsenicoxydans (Prokaryotes > Bacteria > Betaproteobacteria > Herminiimonas)
Derived from the reference map by orthology, which does not show that the pathway is active here.
Class: Metabolism > Metabolism of other amino acids

Reactions
* Propenoyl-CoA <=> 3-Hydroxypropionyl-CoA. 3-Hydroxypropionyl-CoA <=> Propenoyl-CoA + H2O (R03045, EC 4.2.1.17). Catalysed by enoyl-CoA hydratase: ech (HEAR0207).
* 3-Oxopropanoate => Acetyl-CoA. 3-Oxopropanoate + CoA + NAD+ <=> Acetyl-CoA + CO2 + NADH + H+ (R00705, EC 1.2.1.18, 1.2.1.27). Catalysed by malonate-semialdehyde dehydrogenase (acetylating) / methylmalonate-semialdehyde dehydrogenase: mmsA (HEAR3421).
* 3-Oxopropanoate => Acetyl-CoA. 3-Oxopropanoate + CoA + NADP+ <=> Acetyl-CoA + CO2 + NADPH + H+ (R00706, EC 1.2.1.18). Catalysed by malonate-semialdehyde dehydrogenase (acetylating) / methylmalonate-semialdehyde dehydrogenase: mmsA.
* 3-Oxopropanoate <=> beta-Alanine. L-Alanine + 3-Oxopropanoate <=> Pyruvate + beta-Alanine (R00907, EC 2.6.1.18). Catalysed by beta-alanine--pyruvate transaminase: aptA (HEAR2429).
* beta-Alanine => Pantothenate. ATP + (R)-Pantoate + beta-Alanine <=> AMP + Diphosphate + Pantothenate (R02473, EC 6.3.2.1). Catalysed by pantoate--beta-alanine ligase: panC (HEAR0974).
* L-Aspartate => beta-Alanine. L-Aspartate <=> beta-Alanine + CO2 (R00489, EC 4.1.1.11). Catalysed by aspartate 1-decarboxylase: panD (HEAR0328).
* 3-Ureidopropionate <=> beta-Alanine. 3-Ureidopropionate + H2O <=> beta-Alanine + CO2 + Ammonia (R00905, EC 3.5.1.6). Catalysed by beta-ureidopropionase / N-carbamoyl-L-amino-acid hydrolase: amaB (HEAR3252).
